DNA replication in Streptomyces antnestii

Class: Genetic information processing. Proteins placed by automatic annotation (unreviewed entries).

Member: ribonucleoside-diphosphate reductase (EC 1.17.4.1). Genes: EOT10_34415 (A0A3S2XKW0), EOT10_34410 (A0A437P4S6)
  a 2'-deoxyribonucleoside 5'-diphosphate + [thioredoxin]-disulfide + H2O = a ribonucleoside 5'-diphosphate + [thioredoxin]-dithiol [RHEA:23252]
